# Yy1
Organism: Rattus norvegicus (translated from human by orthology)
Evidence: text mining, prediction, high-throughput screens or automatic expansion of pathway diagrams; not curated as such by hand
Identifier: Q8CHJ4

Text-mined or predicted regulation:
Nrg1 acts on Yy1 [REACH; PMID 28834756]
Rock1 acts on Yy1 [REACH, Sparser; PMID 23226345]
A0A0G2JSI8 induces transcription of Yy1 [GEREDB; PMID 19668226]
A6HB98 induces transcription of Yy1 [ExTRI; PMID 24639079]
Gata4 (Transcription factor GATA-4) induces transcription of Yy1 [GEREDB; PMID 16452489]
Prdm1 induces transcription of Yy1 [ExTRI; PMID 10713181]
Tp53 (Cellular tumor antigen p53) induces transcription of Yy1 [ExTRI; PMID 10787423]
Transcription factors without a cited paper, each regulates transcription of Yy1: A0A8I5ZMQ8 [ARACNe-GTEx, PAZAR, DoRothEA confidence D]; A0A8I5ZY95, Arid2, Arid3a, Creb1, Creb3l1, Hbp1, Rara, Six5, Snapc4, Tbp, Zhx2 [ReMap, DoRothEA confidence D]; A6IQQ6, Mxi1 [ARACNe-GTEx, ReMap, DoRothEA confidence C]; A6JMJ5 [HOCOMOCO, JASPAR, ReMap, DoRothEA confidence C]; E2f4, Fos, Foxa1, Gata3, Hnf4a, Mitf, Tfap2c [PAZAR, DoRothEA confidence D]; Egr1, Ets1 [PAZAR, ReMap, DoRothEA confidence B]; Myc [RegNetwork, TRED, DoRothEA confidence D]
Phosphorylation at Ser117 by Nrg1 [REACH; PMID 28834756]; Yy1 [REACH; PMID 34747636]